Organism: Malus domestica
Source: MapMan bin assignment (PLAZA 5.0)

Genes assigned to this bin (2):
- MD08G1130400
- MD15G1108500

MapMan bin: Protein homeostasis > ubiquitin-proteasome system > ubiquitin-fold protein deconjugation > RUB deconjugation > COP9 signalosome complex > component CSN5
Identifier: 19.2.3.3.1.5
Parent bin: Protein homeostasis > ubiquitin-proteasome system > ubiquitin-fold protein deconjugation > RUB deconjugation > COP9 signalosome complex
